TRNA-queuosine biosynthesis in Stenotrophomonas humi

Class: tRNA modification. Proteins placed by automatic annotation (unreviewed entries).

Member: preQ1 synthase (EC 1.7.1.13). Genes: queF (ABB26_03275, A0A0R0C7C0)
  7-aminomethyl-7-carbaguanine + 2 NADP(+) = 7-cyano-7-carbaguanine + 2 NADPH + 3 H(+) [RHEA:13409]
Member: tRNA-guanosine(34) preQ1 transglycosylase (EC 2.4.2.29). Genes: tgt (ABB26_01825, A0A0R0CM88)
  7-aminomethyl-7-carbaguanine + guanosine(34) in tRNA = 7-aminomethyl-7-carbaguanosine(34) in tRNA + guanine [RHEA:24104]
Member: S-adenosylmethionine:tRNA ribosyltransferase-isomerase (EC 2.4.99.17). Genes: queA (ABB26_01805, A0A0R0CAB3)
  7-aminomethyl-7-carbaguanosine(34) in tRNA + S-adenosyl-L-methionine = epoxyqueuosine(34) in tRNA + adenine + L-methionine + 2 H(+) [RHEA:32155]
Member: epoxyqueuosine reductase (EC 1.17.99.6). Genes: queG (ABB26_04415, A0A0R0C6V0)
  epoxyqueuosine(34) in tRNA + AH2 = queuosine(34) in tRNA + A + H2O [RHEA:32159]
